Organism: Hypsizygus marmoreus. Proteins placed by automatic annotation (unreviewed entries).

Sub-pathway: L-threonine from L-aspartate
Step 2 of 5: aspartate-semialdehyde dehydrogenase (EC 1.2.1.11). Genes: Hypma_013034 (A0A369JF26)
  L-aspartate 4-semialdehyde + phosphate + NADP(+) = 4-phospho-L-aspartate + NADPH + H(+) [RHEA:24284]
Step 3 of 5: homoserine dehydrogenase (EC 1.1.1.3). Genes: HOM6 (Hypma_002318, A0A369K034)
  L-homoserine + NADP(+) = L-aspartate 4-semialdehyde + NADPH + H(+) [RHEA:15761]
Step 4 of 5: homoserine kinase (EC 2.7.1.39). Genes: THR1 (Hypma_015107, A0A369K923)
  L-homoserine + ATP = O-phospho-L-homoserine + ADP + H(+) [RHEA:13985]

Not placed at a step:
Other members. Genes: thrc (Hypma_016417, A0A369IYB6)

Pathway: L-threonine biosynthesis (amino-acid biosynthesis) in Hypsizygus marmoreus.
